Sterol Biosynthesis in Lactobacillus hokkaidonensis JCM 18461 LOOC260
Subsystem of EMBL GEMs Lactobacillus hokkaidonensis JCM 18461 LOOC260, a genome-scale metabolic model of Lactobacillus hokkaidonensis JCM 18461 LOOC260. It holds 6 reactions and 3 genes.
The model file names no subsystems; reactions are grouped by the subsystem or pathway that their identifiers have in BiGG, VMH, KEGG or MetaCyc, so a group may be only a fragment of its pathway.

reaction | equation | compartment | EC | gene rule | PMID
MEVK1: Mevalonate kinase  atp | ATP + R Mevalonate → ADP + H+ + R 5 Phosphomevalonate | cytosol | 2.7.1.36 | WP_041093506.1 | -
PMEVK: Phosphomevalonate kinase | ATP + R 5 Phosphomevalonate → ADP + R 5 Diphosphomevalonate | cytosol | 2.7.4.2 | WP_041095293.1 | -
DPMVD: Diphosphomevalonate decarboxylase | ATP + R 5 Diphosphomevalonate → ADP + CO2 + Isopentenyl diphosphate + Phosphate | cytosol | 4.1.1.33 | WP_082232430.1 | -
MEVK2: Mevalonate kinase  ctp | CTP + R Mevalonate → CDP + H+ + R 5 Phosphomevalonate | cytosol | 2.7.1.36 | WP_041093506.1 | -
MEVK3: Mevalonate kinase  gtp | GTP + R Mevalonate → GDP + H+ + R 5 Phosphomevalonate | cytosol | 2.7.1.36 | WP_041093506.1 | -
MEVK4: Mevalonate kinase  utp | UTP + R Mevalonate → H+ + UDP + R 5 Phosphomevalonate | cytosol | 2.7.1.36 | WP_041093506.1 | -

Genes: WP_082232430.1, WP_041093506.1, WP_041095293.1